N(7)-methylguanine-tRNA biosynthesis in Photinus pyralis

Class: tRNA modification. Proteins placed by automatic annotation (unreviewed entries).

Member: tRNA (guanine(46)-N(7))-methyltransferase (EC 2.1.1.33). Genes: PPYR_01803 (A0A1Y1K937)
  guanosine(46) in tRNA + S-adenosyl-L-methionine = N(7)-methylguanosine(46) in tRNA + S-adenosyl-L-homocysteine [RHEA:42708]
Other members. Genes: PPYR_14034 (A0A1Y1L6Z0)
